Nucleotides and nucleic acids in Pseudophaeobacter arcticus DSM 23566
Subsystem of EMBL GEMs Pseudophaeobacter arcticus DSM 23566, a genome-scale metabolic model of Pseudophaeobacter arcticus DSM 23566. It holds 6 reactions and 5 genes.
The model file names no subsystems; reactions are grouped by the subsystem or pathway that their identifiers have in BiGG, VMH, KEGG or MetaCyc, so a group may be only a fragment of its pathway.

- H2O + 3'-AMP -> Adenosine + Phosphate in the cytosol. 3  nucleotidase  3  AMP (EC 3.1.3.6), encoded by WP_027240528.1.
- H2O + 3'-UMP -> Phosphate + Uridine in the cytosol. 3  nucleotidase  3  UMP (EC 3.1.3.6), encoded by WP_027240528.1.
- H2O + 3'-cmp -> Cytidine + Phosphate in the cytosol. 3  nucleotidase  3  cMP (EC 3.1.3.6), encoded by WP_027240528.1.
- H2O + 3'-GMP -> Guanosine + Phosphate in the cytosol. 3  nucleotidase  guanosine 3  phosphate (EC 3.1.3.6), encoded by WP_027240528.1.
- ATP + N2-Formyl-N1-(5-phospho-D-ribosyl)glycinamide + L-Glutamine + H2O -> ADP + 2-(Formamido)-N1-(5-phospho-D-ribosyl)acetamidine + L-Glutamate + 2 H+ + Phosphate in the cytosol. Phosphoribosylformylglycinamidine synthase (EC 6.3.5.3), encoded by WP_027240402.1 and WP_027240573.1 and WP_027240574.1.
- 2 H2O + O2 + Urate -> Allantoin + CO2 + Hydrogen peroxide in the cytosol. Uricase (EC 1.7.3.3), encoded by WP_027239297.1.